Organism: Cenchrus purpureus
Source: MapMan bin assignment (PLAZA 5.0)

Genes assigned to this bin (7):
GWHGAORA004370 GWHGAORA004383 GWHGAORA017695 GWHGAORA039377 GWHGAORA039448 GWHGAORA050909 GWHGAORA053940

MapMan bin: Cellular respiration > glycolysis > cytosolic glycolysis > phosphoglycerate mutase
Identifier: 2.1.1.6
Parent bin: Cellular respiration > glycolysis > cytosolic glycolysis
